L-isoleucine degradation I in Dictyota dichotoma
Subsystem of 16bestgem Dictyota dichotoma MALE, a genome-scale metabolic model of Dictyota dichotoma. It holds 5 reactions and 16 genes.

1. (2S,3S)-3-hydroxy-2-methylbutanoyl-CoA:NAD+ oxidoreductase
   NAD+ + (2S,3S)-3-hydroxy-2-methylbutanoyl-CoA ⇌ H+ + NADH + 2-methylacetoacetyl-CoA  (cytosol)
   Genes: D_dichotoma_M_contig1186_1489_1

2. Propanoyl-CoA:acetyl-CoA C-acyltransferase
   2-methylacetoacetyl-CoA + CoA ⇌ propanoyl-CoA + acetyl-CoA  (cytosol)
   Genes: (D_dichotoma_M_contig1309_2389_1) or (D_dichotoma_M_contig2821_9759_1) or (D_dichotoma_M_contig2060_6614_1) or (D_dichotoma_M_contig210_6862_1) or (D_dichotoma_M_contig959_20292_1) or (D_dichotoma_M_contig547_16101_1)

3. L-Isoleucine:2-oxoglutarate aminotransferase
   L-isoleucine + 2-oxoglutarate ⇌ L-glutamate + (3S)-3-methyl-2-oxopentanoate  (cytosol)
   Genes: (D_dichotoma_M_contig131_2392_1) or (D_dichotoma_M_contig570_16482_1) or (D_dichotoma_M_contig12_1612_1)

4. (S)-3-methyl-2-oxopentanoate dehydrogenase (acylating)
   NAD+ + CoA + (3S)-3-methyl-2-oxopentanoate ⇌ (2S)-2-methylbutanoyl-CoA + NADH + CO2  (cytosol)
   Genes: (D_dichotoma_M_contig4689_14648_1 and D_dichotoma_M_contig3766_12547_1) or (D_dichotoma_M_contig1657_4542_1) or (D_dichotoma_M_contig1657_4541_1)

5. 2-methylacyl-CoA dehydrogenase
   (2S)-2-methylbutanoyl-CoA + an oxidized electron-transfer flavoprotein + H+ ⇌ (E)-2-methylcrotonoyl-CoA + a reduced electron-transfer flavoprotein  (cytosol)
   Genes: (D_dichotoma_M_contig615_17048_1) or (D_dichotoma_M_contig2006_6352_1)